Gut microbiome atlas model msp_0662: Citrate cycle (TCA cycle)
Organism: bacterium OL-1 (metagenomic species pangenome msp_0662)
9 reactions.
The model file names no subsystems; reactions are grouped by the subsystem or pathway that their identifiers have in BiGG, VMH, KEGG or MetaCyc, so a group may be only a fragment of its pathway.

- H+ + Oxalosuccinate => CO2 + 2-Oxoglutarate in the cytosol. Oxalosuccinate:NADP+ oxidoreductase (decarboxylating) (EC 1.1.1.42), no gene assigned.
- ATP + Pyruvate + H2CO3 <=> ADP + Phosphate + Oxaloacetate + H+ in the cytosol. Pyruvate:carbon-dioxide ligase (ADP-forming) (EC 6.4.1.1), no gene assigned.
- H2O + Acetyl-CoA + Oxaloacetate => CoA + H+ + Citrate in the cytosol. Citrate oxaloacetate-lyase ((pro-3S)-CH2COO- -> acetyl-CoA) (EC 2.3.3.1, 2.3.3.3, 4.1.3.7), no gene assigned.
- Citrate <=> H2O + cis-Aconitate in the cytosol. citrate hydro-lyase (EC 4.2.1.3, 4.2.1.4), no gene assigned.
- Isocitrate <=> H2O + cis-Aconitate in the cytosol. isocitrate hydro-lyase (EC 4.2.1.3), no gene assigned.
- L-Malate <=> H2O + Fumarate in the cytosol. (S)-Malate hydro-lyase (EC 4.2.1.2), no gene assigned.
- Succinate + Q <=> Fumarate + QH2 in the cytosol. Succinate:ubiquinone oxidoreductase (EC 1.3.5.1), no gene assigned.
- NADPH + H+ + Oxalosuccinate => NADP + Isocitrate in the cytosol. Isocitrate:NADP+ oxidoreductase (decarboxylating) (EC 1.1.1.42), no gene assigned.
- Succinyl-CoA + Dihydrolipoamide <=> CoA + S-Succinyldihydrolipoamide in the cytosol. succinyl-CoA:enzyme N6-(dihydrolipoyl)lysine S-succinyltransferase (EC 2.3.1.61), no gene assigned.